Pathway: Steroid biosynthesis - Ficedula albicollis (collared flycatcher)
KEGG pathway fab00100
Organism: Ficedula albicollis (collared flycatcher) (Eukaryotes > Animals > Birds > Passeriformes)
Genes are placed on KEGG's reference pathway by orthology. The organism may not use every step.
Class: Metabolism > Lipid metabolism

Cholecalciferol biosynthesis (module M00103, complete in this genome)
Step 1: 7-Dehydrocholesterol => Vitamin D3. 7-Dehydrocholesterol + hn <=> Vitamin D3 (R03311). Non-enzymatic.
Step 2: Vitamin D3 => Calcidiol. Calcidiol + [Oxidized NADPH---hemoprotein reductase] + H2O <=> Vitamin D3 + [Reduced NADPH---hemoprotein reductase] + Oxygen (R03611, EC 1.14.14.24). Catalysed by vitamin D 25-hydroxylase: 101814027.
Step 3: Calcidiol => Calcitriol. Calcidiol + 2 Reduced adrenal ferredoxin + 2 H+ + Oxygen <=> Calcitriol + Oxidized adrenal ferredoxin + H2O (R03610, EC 1.14.15.18). Catalysed by calcidiol 1-monooxygenase (25-hydroxyvitamin D3 1alpha-hydroxylase): 101816678.

Cholesterol biosynthesis, FPP => cholesterol (module M00101, partly present)
Step 1: trans,trans-Farnesyl diphosphate => Presqualene diphosphate. 2 trans,trans-Farnesyl diphosphate <=> Diphosphate + Presqualene diphosphate (R00702, EC 2.5.1.21). Catalysed by farnesyl-diphosphate farnesyltransferase: FDFT1 (101815980).
Step 2: Presqualene diphosphate => Squalene. Presqualene diphosphate + NADPH + H+ <=> Diphosphate + Squalene + NADP+ (R02872, EC 2.5.1.21). Catalysed by farnesyl-diphosphate farnesyltransferase: FDFT1.
Step 3: Squalene => (S)-2,3-Epoxysqualene. Squalene + Oxygen + [Reduced NADPH---hemoprotein reductase] <=> (S)-2,3-Epoxysqualene + [Oxidized NADPH---hemoprotein reductase] + H2O (R02874, EC 1.14.14.17). Catalysed by squalene monooxygenase: SQLE (101806873).
Step 4: (S)-2,3-Epoxysqualene <=> Lanosterol (R03199, EC 5.4.99.7). Catalysed by lanosterol synthase: LSS (101809334).
Step 5: Lanosterol => 4,4-Dimethyl-5alpha-cholesta-8,14,24-trien-3beta-ol. Lanosterol + 3 [Reduced NADPH---hemoprotein reductase] + 3 Oxygen <=> 4,4-Dimethyl-5alpha-cholesta-8,14,24-trien-3beta-ol + Formate + 3 [Oxidized NADPH---hemoprotein reductase] + 4 H2O (R05640, EC 1.14.14.154). Catalysed by sterol 14alpha-demethylase: 101818100.
Step 6: 4,4-Dimethyl-5alpha-cholesta-8,14,24-trien-3beta-ol => 14-Demethyllanosterol. 14-Demethyllanosterol + NADP+ <=> 4,4-Dimethyl-5alpha-cholesta-8,14,24-trien-3beta-ol + NADPH + H+ (R05639, EC 1.3.1.70). Catalysed by Delta14-sterol reductase (lamin-B receptor): LBR (101807754).
Step 7: 14-Demethyllanosterol => 4alpha-Methylzymosterol-4-carboxylate. 14-Demethyllanosterol + 6 Ferrocytochrome b5 + 3 Oxygen + 6 H+ <=> 4alpha-Methylzymosterol-4-carboxylate + 6 Ferricytochrome b5 + 4 H2O (R07509, EC 1.14.18.9). Catalysed by methylsterol monooxygenase: MSMO1 (101811763).
Step 8: 4alpha-Methylzymosterol-4-carboxylate => 3-Keto-4-methylzymosterol. 4alpha-Methylzymosterol-4-carboxylate + NADP+ <=> 3-Keto-4-methylzymosterol + NADPH + H+ + CO2 (R07494, EC 1.1.1.170). Catalysed by sterol-4alpha-carboxylate 3-dehydrogenase (decarboxylating): NSDHL (101814664).
Step 9: 3-Keto-4-methylzymosterol => 4alpha-Methylzymosterol. 3-Keto-4-methylzymosterol + NADPH + H+ <=> 4alpha-Methylzymosterol + NADP+ (R07495, EC 1.1.1.270). Catalysed by 17beta-estradiol 17-dehydrogenase / 3beta-hydroxysteroid 3-dehydrogenase: HSD17B7 (101818521).
Step 10: 4alpha-Methylzymosterol => 4alpha-Carboxy-5alpha-cholesta-8,24-dien-3beta-ol. 4alpha-Methylzymosterol + 6 Ferrocytochrome b5 + 3 Oxygen + 6 H+ <=> 4alpha-Carboxy-5alpha-cholesta-8,24-dien-3beta-ol + 6 Ferricytochrome b5 + 4 H2O (R12403, EC 1.14.18.9). Catalysed by methylsterol monooxygenase: MSMO1.
Step 11: 4alpha-Carboxy-5alpha-cholesta-8,24-dien-3beta-ol => Zymosterone. 4alpha-Carboxy-5alpha-cholesta-8,24-dien-3beta-ol + NADP+ <=> Zymosterone + NADPH + H+ + CO2 (R12404, EC 1.1.1.170). Catalysed by sterol-4alpha-carboxylate 3-dehydrogenase (decarboxylating): NSDHL.
Step 12: Zymosterone => Zymosterol. Zymosterone + NADPH + H+ <=> Zymosterol + NADP+ (R12405, EC 1.1.1.270). Catalysed by 17beta-estradiol 17-dehydrogenase / 3beta-hydroxysteroid 3-dehydrogenase: HSD17B7.
Step 13: Zymosterol <=> 5alpha-Cholest-8-en-3beta-ol. Zymosterol + NADPH + H+ <=> 5alpha-Cholest-8-en-3beta-ol + NADP+ (R07498, EC 1.3.1.72). Catalysed by Delta24-sterol reductase: DHCR24 (101811656).
Step 14: 5alpha-Cholest-8-en-3beta-ol => Lathosterol. Reaction R03353. No gene is listed for this step.
Step 15: Lathosterol => 7-Dehydrocholesterol. Lathosterol + 2 Ferrocytochrome b5 + Oxygen + 2 H+ <=> 7-Dehydrocholesterol + 2 Ferricytochrome b5 + 2 H2O (R07215, EC 1.14.19.20). Catalysed by Delta7-sterol 5-desaturase: SC5D (101811093).
Step 16: 7-Dehydrocholesterol => Cholesterol. Cholesterol + NAD+ <=> 7-Dehydrocholesterol + NADH + H+ (R01451, EC 1.3.1.21). Catalysed by 7-dehydrocholesterol reductase: DHCR7 (101808729). Alternatively: Cholesterol + NADP+ <=> 7-Dehydrocholesterol + NADPH + H+ (R01456, EC 1.3.1.21). Catalysed by 7-dehydrocholesterol reductase: DHCR7.

Further reactions
* Obtusifoliol => 4alpha-Methyl-5alpha-ergosta-8,14,24(28)-trien-3beta-ol. Obtusifoliol + 3 [Reduced NADPH---hemoprotein reductase] + 3 Oxygen <=> 4alpha-Methyl-5alpha-ergosta-8,14,24(28)-trien-3beta-ol + Formate + 3 [Oxidized NADPH---hemoprotein reductase] + 4 H2O (R05731, EC 1.14.14.154). Catalysed by sterol 14alpha-demethylase: 101818100.
* Delta7-Avenasterol => 5-Dehydroavenasterol. Delta7-Avenasterol + 2 Ferrocytochrome b5 + Oxygen + 2 H+ <=> 5-Dehydroavenasterol + 2 Ferricytochrome b5 + 2 H2O (R07486, EC 1.14.19.20). Catalysed by Delta7-sterol 5-desaturase: SC5D.
* 5-Dehydroavenasterol <=> Isofucosterol (R07487, EC 1.3.1.21). Catalysed by 7-dehydrocholesterol reductase: DHCR7.
* Isofucosterol => beta-Sitosterol. Isofucosterol + NADPH + H+ <=> beta-Sitosterol + NADP+ (R07488, EC 1.3.1.-). Catalysed by Delta24-sterol reductase: DHCR24.
* Episterol => 5-Dehydroepisterol. Episterol + 2 Ferrocytochrome b5 + Oxygen + 2 H+ <=> 5-Dehydroepisterol + 2 Ferricytochrome b5 + 2 H2O (R07491, EC 1.14.19.20). Catalysed by Delta7-sterol 5-desaturase: SC5D.
* 5-Dehydroepisterol <=> 24-Methylenecholesterol (R07492, EC 1.3.1.21). Catalysed by 7-dehydrocholesterol reductase: DHCR7.
* 24-Methylenecholesterol => Campesterol. 24-Methylenecholesterol + NADPH + H+ <=> Campesterol + NADP+ (R07493, EC 1.3.1.-). Catalysed by Delta24-sterol reductase: DHCR24.
* Episterol => 5,7,24(28)-Ergostatrienol. Episterol + 2 Ferrocytochrome b5 + Oxygen + 2 H+ <=> 5,7,24(28)-Ergostatrienol + 2 Ferricytochrome b5 + 2 H2O (R07505). Catalysed by Delta7-sterol 5-desaturase: SC5D.
* 24-Methylenecholesterol => 24-epi-Campesterol. 24-Methylenecholesterol + NADPH + H+ <=> 24-epi-Campesterol + NADP+ (R11096, EC 1.3.1.-). Catalysed by Delta24-sterol reductase: DHCR24.
* Lanosterol <=> 24,25-Dihydrolanosterol. Lanosterol + NADPH + H+ <=> 24,25-Dihydrolanosterol + NADP+ (R03689, EC 1.3.1.72). Catalysed by Delta24-sterol reductase: DHCR24.
* Lanosterol => 4,4-Dimethyl-5alpha-cholesta-8,14,24-trien-3beta-ol. Lanosterol + 6 Reduced ferredoxin + 6 H+ + 3 Oxygen <=> 4,4-Dimethyl-5alpha-cholesta-8,14,24-trien-3beta-ol + Formate + 6 Oxidized ferredoxin + 4 H2O (R12323, EC 1.14.15.36). Catalysed by sterol 14alpha-demethylase: 101818100.
* 14-Demethyllanosterol <=> 4,4-Dimethyl-5alpha-cholesta-8-en-3beta-ol. 14-Demethyllanosterol + NADPH + H+ <=> 4,4-Dimethyl-5alpha-cholesta-8-en-3beta-ol + NADP+ (R07499, EC 1.3.1.72). Catalysed by Delta24-sterol reductase: DHCR24.
* 7-Dehydrodesmosterol <=> 7-Dehydrocholesterol. 7-Dehydrodesmosterol + NADPH + H+ <=> 7-Dehydrocholesterol + NADP+ (R07507, EC 1.3.1.72). Catalysed by Delta24-sterol reductase: DHCR24.
* Lathosterol <=> 5alpha-Cholesta-7,24-dien-3beta-ol. Lathosterol + NADP+ <=> 5alpha-Cholesta-7,24-dien-3beta-ol + NADPH + H+ (R05703, EC 1.3.1.72). Catalysed by Delta24-sterol reductase: DHCR24.
* Cholesterol <=> Desmosterol. Cholesterol + NADP+ <=> Desmosterol + H+ + NADPH (R01457, EC 1.3.1.72). Catalysed by Delta24-sterol reductase: DHCR24.
* Cholesterol <=> Cholesterol ester. Acyl-CoA + Cholesterol <=> CoA + Cholesterol ester (R01461, EC 2.3.1.26). Catalysed by sterol O-acyltransferase: SOAT1 (101815412).
* Cholesterol ester => Cholesterol. Cholesterol ester + H2O <=> Cholesterol + Fatty acid (R01462, EC 3.1.1.13). Catalysed by lysosomal acid lipase/cholesteryl ester hydrolase: LIPA (101806682), 101815274, 101821531, 101821863; bile salt-stimulated lipase: 101805944, 101806129, 101806839.
* Calcidiol => Secalciferol. Calcidiol + 2 Reduced adrenal ferredoxin + 2 H+ + Oxygen <=> Secalciferol + 2 Oxidized adrenal ferredoxin + H2O (R09516, EC 1.14.15.16). Catalysed by vitamin D3 24-hydroxylase: 101813067.
* Calcitriol => Calcitetrol. Calcitriol + 2 Reduced adrenal ferredoxin + 2 H+ + Oxygen <=> Calcitetrol + 2 Oxidized adrenal ferredoxin + H2O (R09515, EC 1.14.15.16). Catalysed by vitamin D3 24-hydroxylase: 101813067.

Modules complete in this genome
* Cholecalciferol biosynthesis (M00103)
